Glycerol degradation via glycerol kinase pathway in Hymenobacter wooponensis

Class: Polyol metabolism. Proteins placed by automatic annotation (unreviewed entries).

Sub-pathway: sn-glycerol 3-phosphate from glycerol
Step 1 of 1: glycerol kinase (EC 2.7.1.30). Genes: glpK (EU557_04060, A0A4Z0MT15)
  glycerol + ATP = sn-glycerol 3-phosphate + ADP + H(+) [RHEA:21644]
